Aminobenzoate degradation - Salinivibrio kushneri
KEGG pathway sks00627
Organism: Salinivibrio kushneri (Prokaryotes > Bacteria > other Gammaproteobacteria > Salinivibrio)
Derived from the reference map by orthology, which does not show that the pathway is active here.
Class: Metabolism > Xenobiotics biodegradation and metabolism

## Reactions
* Benzoyl phosphate => Benzoate. Benzoyl phosphate + H2O <=> Benzoate + Orthophosphate (R01421, EC 3.6.1.7). Catalysed by acylphosphatase: FCN78_05750.
* Phenol => 4-Hydroxybenzoate. 4-Hydroxybenzoate <=> Phenol + CO2 (R01238, EC 4.1.1.61). Catalysed by flavin prenyltransferase: FCN78_11495.
* Benzamide => Benzoate. Benzamide + H2O <=> Benzoate + Ammonia (R05590, EC 3.5.1.4). Catalysed by amidase: FCN78_07090.
